# Sulfur metabolism - Antiquaquibacter oligotrophicus
KEGG pathway aog00920
Organism: Antiquaquibacter oligotrophicus (Prokaryotes > Bacteria > Actinomycetota > Antiquaquibacter)
Projected from a reference pathway through KEGG orthologs, so not all of it need apply to this organism.
Class: Metabolism > Energy metabolism

Reactions
* O-Succinyl-L-homoserine + Hydrogen sulfide => Succinate + L-Homocysteine. O-Succinyl-L-homoserine + Hydrogen sulfide <=> L-Homocysteine + Succinate (R01288, EC 2.5.1.48). Catalysed by cystathionine gamma-synthase: LH407_09560.
* Thiosulfate => Sulfite. Thiosulfate + Cyanide ion <=> Sulfite + Thiocyanate (R01931, EC 2.8.1.1). Catalysed by thiosulfate/3-mercaptopyruvate sulfurtransferase: LH407_03875, LH407_14140.
* L-Homoserine => O-Succinyl-L-homoserine. Succinyl-CoA + L-Homoserine <=> CoA + O-Succinyl-L-homoserine (R01777, EC 2.3.1.46). Catalysed by homoserine O-acetyltransferase/O-succinyltransferase: LH407_02545.
* Alkanesulfonate => Sulfite. Alkanesulfonate + Reduced FMN + Oxygen <=> Aldehyde + FMN + Sulfite + H2O (R07210, EC 1.14.14.5). Catalysed by FMN reductase: LH407_01765, msuE (LH407_08875).
* Methanesulfonic acid => Sulfite. Methanesulfonic acid + Reduced FMN + Oxygen <=> FMN + Sulfite + H2O + Formaldehyde (R10206, EC 1.14.14.34, 1.14.14.5). Catalysed by FMN reductase: LH407_01765, msuE.

Other genes on the map
* LH407_00160: aliphatic sulfonate ABC transporter substrate-binding protein [K15553]
* LH407_00165: ABC transporter permease [K15554]
* LH407_00155: ABC transporter ATP-binding protein [K15555; EC 7.6.2.14]
